A KEGG organism pathway
Organism: Lachnospiraceae bacterium KM106-2 (Prokaryotes > Bacteria > Clostridia > unclassified Lachnospiraceae)
Genes are placed on KEGG's reference pathway by orthology. The organism may not use every step.

## Reactions
  2,4-Diamino-6-nitrotoluene <=> 2,4-Diamino-6-hydroxylaminotoluene (R08034, EC 1.2.7.1, 1.2.7.4). Catalysed by pyruvate ferredoxin oxidoreductase alpha subunit: lbkm_1376; pyruvate ferredoxin oxidoreductase beta subunit: lbkm_1375; pyruvate ferredoxin oxidoreductase delta subunit: lbkm_1377; pyruvate ferredoxin oxidoreductase gamma subunit: lbkm_1378; anaerobic carbon-monoxide dehydrogenase catalytic subunit: lbkm_0343.

This pathway is Nitrotoluene degradation - Lachnospiraceae bacterium KM106-2.
KEGG pathway lbx00633
Class: Metabolism > Xenobiotics biodegradation and metabolism
